Path2Models BMID000000141642: Ubiquinone and other terpenoid-quinone biosynthesis
Organism: Naegleria gruberi strain NEG-M
9 reactions and 7 genes.
The model assigns no subsystems; reactions are grouped by the KEGG pathway of their KEGG reaction, so a group may be only a fragment of its pathway. Arrows are two-way because the pipeline did not curate directions.

reaction | equation | compartment | EC | gene rule | PMID
MNXR120_i: 4-Hydroxyphenylpyruvate:oxygen oxidoreductase (hydroxylating,decarboxylating) | CO(2) + homogentisate <=> 3-(4-hydroxyphenyl)pyruvate + dioxygen | intracellular | 1.13.11.27 | NAEGRDRAFT_82225 | -
MNXR32524_i: L-tyrosine:2-oxoglutarate aminotransferase | 2-oxoglutarate + L-tyrosine zwitterion <=> 3-(4-hydroxyphenyl)pyruvate + L-glutamate | intracellular | 2.6.1.1, 2.6.1.5, 2.6.1.57, 2.6.1.9 | NAEGRDRAFT_56385 or NAEGRDRAFT_82879 or NAEGRDRAFT_83004 | -
MNXR60918_i: R08775 | H2O + NADP(+) + 2-Polyprenyl-3-methyl-5-hydroxy-6-methoxy-1,4-benzoquinone <=> H(+) + dioxygen + NADPH + 2-Polyprenyl-3-methyl-6-methoxy-1,4-benzoquinone | intracellular | 1.14.13.- | NAEGRDRAFT_61151 | -
MNXR60917_i: R08774 | S-adenosyl-L-homocysteine + 2-Polyprenyl-3-methyl-6-methoxy-1,4-benzoquinone <=> S-adenosyl-L-methionine + 2-Polyprenyl-6-methoxy-1,4-benzoquinone | intracellular | 2.1.1.201 | NAEGRDRAFT_36765 | -
MNXR59752_i: R04983 | H(+) + S-adenosyl-L-homocysteine + 2-Hexaprenyl-3-methyl-6-methoxy-1,4-benzoquinone <=> S-adenosyl-L-methionine + 2-hexaprenyl-6-methoxy-1,4-benzoquinone | intracellular | 2.1.1.201 | NAEGRDRAFT_36765 | -
MNXR59753_i: R04984 | H(+) + H2O + NADP(+) + 2-Hexaprenyl-3-methyl-5-hydroxy-6-methoxy-1,4-benzoquinone <=> H(+) + dioxygen + NADPH + 2-Hexaprenyl-3-methyl-6-methoxy-1,4-benzoquinone | intracellular | 1.14.13.- | NAEGRDRAFT_61151 | -
MNXR59756_i: Polyisopentenylpyrolinate:4-hydroxybenzoate nonaprenyltransferase | H(+) + diphosphate(3-) + 4-Hydroxy-3-polyprenylbenzoate <=> 4-hydroxybenzoate + all-trans-Polyprenyl diphosphate | intracellular | 2.5.1.-, 2.5.1.39 | NAEGRDRAFT_29145 | -
MNXR59898_i: R05616 | all-trans-Hexaprenyl diphosphate + 4-hydroxybenzoate <=> diphosphate(3-) + 3-hexaprenyl-4-hydroxybenzoate | intracellular | 2.5.1.-, 2.5.1.39 | NAEGRDRAFT_29145 | -
MNXR58354_i: solanesyl-diphosphate:4-hydroxybenzoate nonaprenyltransferase | H(+) + diphosphate(3-) + nonaprenyl-4-hydroxybenzoate <=> 4-hydroxybenzoate + Solanesyl diphosphate | intracellular | 2.5.1.39 | NAEGRDRAFT_29145 | -

Genes: NAEGRDRAFT_29145, NAEGRDRAFT_82225, NAEGRDRAFT_56385, NAEGRDRAFT_82879, NAEGRDRAFT_83004, NAEGRDRAFT_36765, NAEGRDRAFT_61151